Kctd20
Organism: Rattus norvegicus (translated from human by orthology)
Evidence: text mining, prediction, high-throughput screens or automatic expansion of pathway diagrams; not curated as such by hand
Identifier: A0A0U1RRY2

Text-mined or predicted regulation:
Transcription factors without a cited paper, each regulates transcription of Kctd20: A0A8I5ZMQ8, E2f4, Fos, Tfap2c [PAZAR, DoRothEA confidence D]; A6JL80 [ARACNe-GTEx, HOCOMOCO, ReMap, DoRothEA confidence B]; A6K7B1, A6KID6, Cebpb, Ep300, Hnf4a, Hnf4g, Sp1, Tal1 [ENCODE-distal]; Bach2 [JASPAR, ReMap, DoRothEA confidence C]; E2f5 [ReMap, DoRothEA confidence D]; Esr1 [ENCODE-proximal, PAZAR, DoRothEA confidence D]; Ets1 [ARACNe-GTEx, PAZAR, DoRothEA confidence D]; Fosl1, Fosl2, Jund [ENCODE-proximal]; Foxa1 [ENCODE-distal, PAZAR, DoRothEA confidence D]